A KEGG organism pathway
Organism: Camelus dromedarius (Arabian camel) (Eukaryotes > Animals > Mammals > Artiodactyla)
The steps and any description are KEGG's general ones. This genome's genes are matched to them by orthology.

[Reaction sequence 1]
1. Glycine => 5-Aminolevulinate. Succinyl-CoA + Glycine <=> 5-Aminolevulinate + CoA + CO2 (R00830, EC 2.3.1.37). Catalysed by 5-aminolevulinate synthase: ALAS1 (105093500), ALAS2 (105103536).
2. 5-Aminolevulinate => Porphobilinogen. 2 5-Aminolevulinate <=> Porphobilinogen + 2 H2O (R00036, EC 4.2.1.24). Catalysed by porphobilinogen synthase: ALAD (105103759).
3. Porphobilinogen => Hydroxymethylbilane. 4 Porphobilinogen + H2O <=> Hydroxymethylbilane + 4 Ammonia (R00084, EC 2.5.1.61). Catalysed by hydroxymethylbilane synthase: HMBS (105090150).
4. Hydroxymethylbilane => Uroporphyrinogen III. Hydroxymethylbilane <=> Uroporphyrinogen III + H2O (R03165, EC 4.2.1.75). Catalysed by uroporphyrinogen-III synthase: UROS (105100299).
5. Uroporphyrinogen III => Coproporphyrinogen III. Uroporphyrinogen III <=> Coproporphyrinogen III + 4 CO2 (R03197, EC 4.1.1.37). Catalysed by uroporphyrinogen decarboxylase: UROD (105090878).
6. Coproporphyrinogen III => Protoporphyrinogen IX. Coproporphyrinogen III + Oxygen <=> Protoporphyrinogen IX + 2 CO2 + 2 H2O (R03220, EC 1.3.3.3). Catalysed by coproporphyrinogen III oxidase: CPOX (105087742).
7. Protoporphyrinogen IX => Protoporphyrin. Protoporphyrinogen IX + 3 Oxygen <=> Protoporphyrin + 3 Hydrogen peroxide (R03222, EC 1.3.3.4). Catalysed by protoporphyrinogen/coproporphyrinogen III oxidase: PPOX (105100110).
8. Protoporphyrin => Heme. Protoporphyrin + Fe2+ <=> Heme + 2 H+ (R00310, EC 4.98.1.1). Catalysed by protoporphyrin/coproporphyrin ferrochelatase: FECH (105103599).

[Reaction sequence 2 (genes listed for only part of it)]
1. L-Glutamyl-tRNA(Glu) => (S)-4-Amino-5-oxopentanoate. Reaction R04109. No gene is listed for this step.
2. (S)-4-Amino-5-oxopentanoate => 5-Aminolevulinate. Reaction R02272. No gene is listed for this step.
3. 5-Aminolevulinate => Porphobilinogen. Reaction R00036 (ALAD), as in step 2 of reaction sequence 1.
4. Porphobilinogen => Hydroxymethylbilane. Reaction R00084 (HMBS), as in step 3 of reaction sequence 1.
5. Hydroxymethylbilane => Uroporphyrinogen III. Reaction R03165 (UROS), as in step 4 of reaction sequence 1.
6. Uroporphyrinogen III => Coproporphyrinogen III. Reaction R03197 (UROD), as in step 5 of reaction sequence 1.
7. Coproporphyrinogen III => Coproporphyrin III. Coproporphyrinogen III + 3 Oxygen <=> Coproporphyrin III + 3 Hydrogen peroxide (R04178, EC 1.3.3.15). Catalysed by protoporphyrinogen/coproporphyrinogen III oxidase: PPOX.
8. Coproporphyrin III => Fe-coproporphyrin III. Fe-coproporphyrin III + 2 H+ <=> Coproporphyrin III + Fe2+ (R11329, EC 4.99.1.9). Catalysed by protoporphyrin/coproporphyrin ferrochelatase: FECH.
9. Fe-coproporphyrin III => Heme. Reaction R11522. No gene is listed for this step.

[Further reactions]
  L-Glutamate => L-Glutamyl-tRNA(Glu). tRNA(Glu) + L-Glutamate + ATP <=> L-Glutamyl-tRNA(Glu) + Diphosphate + AMP (R05578, EC 6.1.1.17). Catalysed by glutamyl-tRNA synthetase: EARS2 (105094825); bifunctional glutamyl/prolyl-tRNA synthetase: EPRS1 (105100321).
  Cob(II)yrinate a,c diamide => Adenosyl cobyrinate a,c diamide. 2 ATP + 2 Cob(II)yrinate a,c diamide + [Reduced NADPH---hemoprotein reductase] <=> 2 Triphosphate + 2 Adenosyl cobyrinate a,c diamide + [Oxidized NADPH---hemoprotein reductase] (R12184, EC 2.5.1.17). Catalysed by cob(I)alamin adenosyltransferase: MMAB (105105363).
  Cob(I)yrinate a,c diamide => Adenosyl cobyrinate a,c diamide. Cob(I)yrinate a,c diamide + ATP <=> Adenosyl cobyrinate a,c diamide + Triphosphate (R05220, EC 2.5.1.17). Catalysed by cob(I)alamin adenosyltransferase: MMAB.
  Uroporphyrinogen I => Coproporphyrinogen I. Uroporphyrinogen I <=> Coproporphyrinogen I + 4 CO2 (R04972, EC 4.1.1.37). Catalysed by uroporphyrinogen decarboxylase: UROD.
  Heme <=> Biliverdin + Fe2+. Heme + 3 [Reduced NADPH---hemoprotein reductase] + 3 Oxygen <=> Biliverdin + CO + Fe2+ + 3 [Oxidized NADPH---hemoprotein reductase] + 3 H2O (R00311, EC 1.14.14.18). Catalysed by heme oxygenase 1: HMOX1 (105097386); heme oxygenase 2: HMOX2 (105099820).
  Fe2+ => Fe3+. Oxygen + 4 Fe2+ + 4 H+ <=> 4 Fe3+ + 2 H2O (R00078, EC 1.16.3.1). Catalysed by ferritin heavy chain: FTH1 (105091480), FTHL18 (105101592), 116150954, 116151019; ceruloplasmin: CP (105089504); ferritin light chain: 105089302, FTL (105102889), 116157747; hephaestin: HEPH (105090656), HEPHL1 (105096545); ferritin, mitochondrial: FTMT (105102451); frataxin: FXN (105105930).
  Biliverdin => Bilirubin. Bilirubin + NAD+ <=> Biliverdin + NADH + H+ (R02391, EC 1.3.1.24). Catalysed by biliverdin reductase: BLVRA (105092327); biliverdin reductase / flavin reductase: BLVRB (105093394).
  Bilirubin => Bilirubin beta-diglucuronide. 2 UDP-glucuronate + Bilirubin <=> 2 UDP + Bilirubin beta-diglucuronide (R02389, EC 2.4.1.17). Catalysed by glucuronosyltransferase: 105090959, 105090960, 105090961, 105101503, 105101504, 105105244, 116158185, 116158189.
  Bilirubin beta-diglucuronide => D-Urobilinogen. Bilirubin beta-diglucuronide + 2 H2O + 3 Reduced acceptor <=> D-Urobilinogen + 2 D-Glucuronate + 3 Acceptor (R04979, EC 3.2.1.31). Catalysed by beta-glucuronidase: GUSB (105089701).
  Biliverdin => Bilirubin. Bilirubin + NADP+ <=> Biliverdin + NADPH + H+ (R02393, EC 1.3.1.24). Catalysed by biliverdin reductase: BLVRA; biliverdin reductase / flavin reductase: BLVRB.
  Heme => Cytochrome c. Cytochrome c <=> Apocytochrome c + Heme (R02480, EC 4.4.1.17). Catalysed by cytochrome c heme-lyase: 105100574.
  Heme => Heme O. Heme + H2O + trans,trans-Farnesyl diphosphate <=> Heme O + Diphosphate (R07411, EC 2.5.1.141). Catalysed by heme o synthase: 105085098.
  Heme O => Heme A. Heme O + H2O + 2 Acceptor <=> Heme A + 2 Reduced acceptor (R07412, EC 1.17.99.9). Catalysed by heme a synthase: COX15 (105084307).
  Cob(I)alamin => Cobamide coenzyme. ATP + Cob(I)alamin <=> Triphosphate + Cobamide coenzyme (R01492, EC 2.5.1.17). Catalysed by cob(I)alamin adenosyltransferase: MMAB.
  Cobinamide => Adenosyl cobinamide. ATP + Cobinamide <=> Triphosphate + Adenosyl cobinamide (R07268, EC 2.5.1.17). Catalysed by cob(I)alamin adenosyltransferase: MMAB.

The pathway described above: Porphyrin metabolism - Camelus dromedarius (Arabian camel)
KEGG pathway cdk00860
Class: Metabolism > Metabolism of cofactors and vitamins

[Modules complete in this genome]
  Heme biosynthesis, animals and fungi, glycine => heme (M00868)
